One subsystem of EMBL GEMs Desulfotomaculum thermosubterraneum DSM 16057, a genome-scale metabolic model of Desulfotomaculum thermosubterraneum DSM 16057: 61 reactions and 66 genes.
The model file names no subsystems; reactions are grouped by the subsystem or pathway that their identifiers have in BiGG, VMH, KEGG or MetaCyc, so a group may be only a fragment of its pathway.

1. S-Propane-1,2-diol facilitated transport
   (S)-Propane-1,2-diol [extracellular space] <=> (S)-Propane-1,2-diol [cytosol]

2. Lacaldehyde reductase (S-propane-1,2-diol forming), EC 1.1.1.77
   H+ + L-Lactaldehyde + NADH <=> (S)-Propane-1,2-diol + NAD+  (cytosol)
   Genes: WP_072868332.1 or WP_072868752.1

3. Propanediol dehydratase, EC 4.2.1.28
   (S)-Propane-1,2-diol => H2O + Propanal  (cytosol)
   Genes: WP_072867717.1 and WP_072867719.1 and WP_072867721.1

4. Propanal:ferredoxin oxidoreductase
   H2O + Propanal + Ferredoxin (oxidized form 4:2) => 3 H+ + Propionate (n-C3:0) + Ferredoxin (reduced form 4:2)  (cytosol)
   Genes: WP_072867929.1

5. Butyraldehyde:ferredoxin oxidoreductase
   Butanal + H2O + Ferredoxin (oxidized form 4:2) <=> Butyrate (n-C4:0) + 3 H+ + Ferredoxin (reduced form 4:2)  (cytosol)
   Genes: WP_072867929.1

6. Pyruvate synthase
   2-Oxobutanoate + CoA + Ferredoxin (oxidized form 4:2) <=> CO2 + H+ + Propanoyl-CoA + Ferredoxin (reduced form 4:2)  (cytosol)
   Genes: WP_072869654.1 and WP_072869656.1 and WP_072869657.1 and WP_072869659.1

7. 4-methyl-2-oxopentaoate dehydrogenase (ferredoxin)
   4-Methyl-2-oxopentanoate + CoA + Ferredoxin (oxidized form 4:2) <=> CO2 + H+ + Isovaleryl-CoA + Ferredoxin (reduced form 4:2)  (cytosol)
   Genes: WP_072869654.1 and WP_072869656.1 and WP_072869657.1 and WP_072869659.1

8. 3-methyl-2-oxobutanoate dehydrogenase (ferredoxin)
   3-Methyl-2-oxobutanoate + CoA + Ferredoxin (oxidized form 4:2) <=> CO2 + H+ + Isobutyryl-CoA + Ferredoxin (reduced form 4:2)  (cytosol)
   Genes: WP_072869654.1 and WP_072869656.1 and WP_072869657.1 and WP_072869659.1

9. 3-methyl-2-oxopentanoate dehydrogenase (ferredoxin)
   (S)-3-Methyl-2-oxopentanoate + CoA + Ferredoxin (oxidized form 4:2) <=> CO2 + H+ + 2-Methylbutanoyl-CoA + Ferredoxin (reduced form 4:2)  (cytosol)
   Genes: WP_072869654.1 and WP_072869656.1 and WP_072869657.1 and WP_072869659.1

10. 3-oxoacid CoA-transferase (Succinyl-CoA: 3-methylbutanoate)
   Succinyl-CoA + 3-Methylbutanoic acid <=> Succinate + Isovaleryl-CoA  (cytosol)

11. Acetate-CoA ligase (ADP-forming), EC 6.2.1.13
   ATP + CoA + Propionate (n-C3:0) => ADP + Phosphate + Propanoyl-CoA  (cytosol)
   Genes: WP_072871084.1

12. 2hh24dd hydratase
   H2O + 2-Hydroxyhepta-2-4-dienedioate => 2,4-Dihydroxyhept-2-enedioate  (cytosol)
   Genes: WP_072868350.1 or WP_072870212.1

13. 2,4-dihydroxyhept-2-ene-1,7-dioic acid aldolase, EC 4.1.2.52
   2,4-Dihydroxyhept-2-enedioate => Pyruvate + Succinic semialdehyde  (cytosol)

14. 3-hydroxycinnamate hydroxylase, EC 1.14.13.127
   3-hydroxycinnamic acid + H+ + NADH + O2 => 2,3-dihydroxicinnamic acid + H2O + NAD+  (cytosol)

15. 2,3-dihydroxycinnamate 1,2-dioxygenase, EC 1.13.11.16
   2,3-dihydroxicinnamic acid + O2 => H+ + 2-hydroxy-6-ketononatrienedioate  (cytosol)

16. 2-hydroxy-6-ketononotrienedioate hydrolase, EC 3.7.1.14
   H2O + 2-hydroxy-6-ketononatrienedioate => Fumarate + H+ + 2-Oxopent-4-enoate  (cytosol)

17. 2-oxopent-4-enoate hydratase, EC 4.2.1.80
   H2O + 2-Oxopent-4-enoate => 4-Hydroxy-2-oxopentanoate  (cytosol)
   Genes: WP_072868350.1

18. 4-hydroxy-2-oxopentanoate aldolase, EC 4.1.3.39
   4-Hydroxy-2-oxopentanoate => Acetaldehyde + Pyruvate  (cytosol)
   Genes: WP_072868346.1

19. Acetaldehyde:ferredoxin oxidoreductase
   Acetaldehyde + H2O + Ferredoxin (oxidized form 4:2) => Acetate + 3 H+ + Ferredoxin (reduced form 4:2)  (cytosol)
   Genes: WP_072867929.1

20. 5-dehydro-D-gluconate reductase, EC 1.1.1.69
   5-Dehydro-D-gluconate + H+ + NADPH <=> D-Gluconate + NADP+  (cytosol)
   Genes: WP_072867353.1 or WP_072871630.1

21. N-Acetylneuraminate lyase, EC 4.1.3.3
   N-Acetylneuraminate => N-Acetyl-D-mannosamine + Pyruvate  (cytosol)

22. N-acetyl-D-mannosamine kinase, EC 2.7.1.60
   N-Acetyl-D-mannosamine + ATP => N-Acetyl-D-mannosamine 6-phosphate + ADP + H+  (cytosol)

23. N-acetylmannosamine 6-phosphate epimerase, EC 5.1.3.9
   N-Acetyl-D-mannosamine 6-phosphate <=> N-Acetyl-D-glucosamine 6-phosphate  (cytosol)

24. Alcohol dehydrogenase (methanol), EC 1.1.1.244
   Methanol + NAD+ <=> Formaldehyde + H+ + NADH  (cytosol)
   Genes: WP_072867935.1

25. Alcohol dehydrogenase (glycerol), EC 1.1.1.72
   D-Glyceraldehyde + H+ + NADH <=> Glycerol + NAD+  (cytosol)
   Genes: WP_072868752.1

26. Glycerol dehydrogenase, EC 1.1.1.6
   Glycerol + NAD+ => Dihydroxyacetone + H+ + NADH  (cytosol)
   Genes: WP_072867711.1 or WP_072867739.1 or WP_084062558.1

27. Alcohol dehydrogenase (butanol), EC 1.1.1, 1.1.1.-
   NAD+ + Butanol <=> Butanal + H+ + NADH  (cytosol)
   Genes: WP_072867204.1 or WP_072867935.1 or WP_072868752.1

28. L-fucose isomerase, EC 5.3.1.3
   D Arabinose <=> D-Ribulose  (cytosol)
   Genes: WP_072867144.1

29. 3,5-cyclic-nucleotide phosphodiesterase
   H2O + Cyclic diguanosine monophosphate => H+ + 5-Phosphoguanylyl(3->5)guanosine  (cytosol)
   Genes: WP_072866873.1 or WP_072866923.1 or WP_072867340.1 or WP_072867406.1 or WP_072867407.1 or WP_072867519.1 or WP_072868187.1 or WP_072870526.1 or WP_072871009.1 or WP_084062129.1 or WP_084062364.1

30. 2-dehydro-3-deoxygluconokinase, EC 2.7.1.45
   2-Dehydro-3-deoxy-D-gluconate + ATP => 2-Dehydro-3-deoxy-D-gluconate 6-phosphate + ADP + H+  (cytosol)
   Genes: WP_072871303.1

31. Beta-fructofuranosidase, EC 3.2.1.26
   H2O + Sucrose 6-phosphate => D-Fructose + D-Glucose 6-phosphate  (cytosol)
   Genes: WP_072867050.1

32. Hexokinase (D-fructose:ATP), EC 2.7.1.4
   ATP + D-Fructose => ADP + D-Fructose 6-phosphate + H+  (cytosol)

33. Mannose-6-phosphate isomerase, EC 5.3.1.8
   D-Mannose 6-phosphate <=> D-Fructose 6-phosphate  (cytosol)
   Genes: WP_084062155.1

34. Phosphoglucomutase, EC 5.4.2.5
   D-Glucose 1-phosphate <=> D-Glucose 6-phosphate  (cytosol)
   Genes: WP_072867272.1 or WP_072867829.1 or WP_072869601.1

35. Alpha,alpha-trehalose-phosphate synthase (UDP-forming), EC 2.4.1.15
   D-Glucose 6-phosphate + UDPglucose => H+ + Alpha,alpha'-Trehalose 6-phosphate + UDP  (cytosol)
   Genes: WP_084062508.1

36. Trehalose-phosphatase, EC 3.1.3.12
   H2O + Alpha,alpha'-Trehalose 6-phosphate => Phosphate + Trehalose  (cytosol)
   Genes: WP_084062505.1

37. Alpha,alpha-trehalase, EC 3.2.1.28
   H2O + Trehalose => 2 D-Glucose  (cytosol)

38. Formyl-CoA Transferase, EC 2.8.3.16
   Formyl-CoA + Oxalate <=> Formate + Oxalyl-CoA  (cytosol)
   Genes: WP_072866734.1 or WP_072869859.1

39. Glycerol-3-phosphate dehydrogenase (NADP), EC 1.1.1.94
   Glycerol 3-phosphate + NADP+ <=> Dihydroxyacetone phosphate + H+ + NADPH  (cytosol)
   Genes: WP_072869350.1

40. Alkaline phosphatase, EC 3.1.3.2
   Dihydroxyacetone phosphate + H2O => Dihydroxyacetone + Phosphate  (cytosol)
   Genes: WP_072871104.1

41. Tagatose-bisphosphate aldolase, EC 4.1.2.40
   D-Tagatose 1,6-biphosphate <=> Dihydroxyacetone phosphate + Glyceraldehyde 3-phosphate  (cytosol)

42. A-galactosidase (melibiose), EC 3.2.1.22
   H2O + Melibiose => D-Galactose + D-Glucose  (cytosol)

43. Galactokinase, EC 2.7.1.6
   ATP + D-Galactose <=> ADP + Alpha-D-Galactose 1-phosphate + H+  (cytosol)

44. Galactitol-1-phosphate dehydrogenase, EC 1.1.1.251, 1.1.1.
   Galactitol 1-phosphate + NAD+ <=> H+ + NADH + D-Tagatose 6-phosphate  (cytosol)

45. Phosphofructokinase, EC 2.7.1.56
   ATP + D-Tagatose 6-phosphate => ADP + H+ + D-Tagatose 1,6-biphosphate  (cytosol)
   Genes: WP_072870531.1

46. Hydroxypyruvate reductase (NADH), EC 1.1.1.81
   H+ + Hydroxypyruvate + NADH => (R)-Glycerate + NAD+  (cytosol)
   Genes: WP_072871021.1

47. Methylmalonyl-CoA mutase, EC 5.4.99.2
   Succinyl-CoA => (R)-Methylmalonyl-CoA  (cytosol)
   Genes: WP_013822304.1 and WP_072867114.1

48. Methylmalonyl-CoA epimerase, EC 5.1.99.1
   (R)-Methylmalonyl-CoA <=> (S)-Methylmalonyl-CoA  (cytosol)
   Genes: WP_072867093.1 or WP_084061984.1

49. Methylmalonyl-CoA decarboxylase, EC 4.1.1.9
   H+ + (S)-Methylmalonyl-CoA => CO2 + Propanoyl-CoA  (cytosol)

50. Phenylacetate-CoA ligase, EC 6.2.1.30
   ATP + CoA + Phenylacetic acid => AMP + Phenylacetyl-CoA + Diphosphate  (cytosol)
   Genes: WP_072866913.1 or WP_072870783.1

51. Phosphoglycolate phosphatase, EC 3.1.3.18
   2-Phosphoglycolate + H2O => Glycolate + Phosphate  (cytosol)
   Genes: WP_072871570.1

52. Glycolate oxidase
   Glycolate + Menaquinone 8 => Glyoxylate + Menaquinol 8  (cytosol)
   Genes: WP_072867364.1 and WP_072870753.1

53. Phosphomannomutase, EC 5.4.2.8
   D-Mannose 1-phosphate <=> D-Mannose 6-phosphate  (cytosol)
   Genes: WP_072867829.1 or WP_072868564.1 or WP_072869601.1 or WP_072870556.1 or WP_084062151.1

54. Phosphopentomutase, EC 5.4.2, 5.4.2.2, 5.4.2.7
   Alpha-D-Ribose 1-phosphate <=> Alpha-D-Ribose 5-phosphate  (cytosol)
   Genes: WP_072869601.1 or WP_072869673.1

55. Phosphopentomutase 2 (deoxyribose), EC 5.4.2.7
   2-Deoxy-D-ribose 1-phosphate <=> 2-Deoxy-D-ribose 5-phosphate  (cytosol)
   Genes: WP_072869673.1

56. Deoxyribose-phosphate aldolase, EC 4.1.2.4
   2-Deoxy-D-ribose 5-phosphate => Acetaldehyde + Glyceraldehyde 3-phosphate  (cytosol)
   Genes: WP_072866850.1

57. Sucrose hydrolyzing enzyme, EC 3.2.1.48
   H2O + Sucrose => D-Fructose + D-Glucose  (cytosol)
   Genes: WP_072867050.1

58. UDPglucose 4-epimerase, EC 5.1.3.2
   UDPglucose <=> UDPgalactose  (cytosol)
   Genes: WP_072867944.1 or WP_072869598.1 or WP_072870970.1 or WP_084062330.1

59. L-xylulokinase, EC 2.7.1.53
   ATP + L-Xylulose => ADP + H+ + L-Xylulose 5-phosphate  (cytosol)

60. L-xylulose 5-phosphate 3-epimerase, EC 5.1.3.22
   L-Xylulose 5-phosphate => L-Ribulose 5-phosphate  (cytosol)

61. L-ribulose-phosphate 4-epimerase, EC 5.1.3.4
   L-Ribulose 5-phosphate <=> D-Xylulose 5-phosphate  (cytosol)
   Genes: WP_072868027.1

Genes: WP_072868350.1, WP_072870212.1, WP_072867353.1, WP_072871630.1, WP_072867929.1, WP_072871084.1, WP_072867935.1, WP_072868752.1, WP_072867204.1, WP_072871104.1, WP_072867144.1, WP_072866873.1, WP_072866923.1, WP_072867340.1, WP_072867406.1, WP_072867407.1, WP_072867519.1, WP_072868187.1, WP_072870526.1, WP_072871009.1, WP_084062129.1, WP_084062364.1, WP_072871303.1, WP_072866850.1, WP_072867050.1, WP_072866734.1, WP_072869859.1, WP_072869350.1, WP_072867711.1, WP_072867739.1, WP_084062558.1, WP_072867364.1, WP_072870753.1, WP_072868346.1, WP_072871021.1, WP_072868332.1, WP_084062155.1, WP_072867093.1, WP_084061984.1, WP_013822304.1, WP_072867114.1, WP_072866913.1, WP_072870783.1, WP_072870531.1, WP_072871570.1, WP_072867272.1, WP_072867829.1, WP_072869601.1, WP_072868564.1, WP_072870556.1, WP_084062151.1, WP_072869654.1, WP_072869656.1, WP_072869657.1, WP_072869659.1, WP_072867717.1, WP_072867719.1, WP_072867721.1, WP_072869673.1, WP_072868027.1, WP_084062505.1, WP_084062508.1, WP_072867944.1, WP_072869598.1, WP_072870970.1, WP_084062330.1

Subsystem: Alternate Carbon Metabolism